One subsystem of Chlorella Ohadii GEM (fayazsoleymani/c_ohadii_GEM), a genome-scale metabolic model of Chlorella ohadii: 7 reactions and 5 genes.
The model file names no subsystems; reactions are grouped by the subsystem or pathway that their identifiers have in BiGG, VMH, KEGG or MetaCyc, so a group may be only a fragment of its pathway.

reaction | equation | compartment | EC | gene rule | PMID
homoserine kinase | ATP [chloroplast] + L-homoserine [chloroplast] + 0.000158897 prot_KAI7846055.1 [0] -> H+ [chloroplast] + ADP [chloroplast] + O-phospho-L-homoserine [chloroplast] | several | 2.7.1.39 | KAI7840387.1 | -
dihydropteroate synthase;(2-amino-4-hydroxy-7,8-dihydropteridin-6-yl)methyl-diphosphate:4-aminobenzoate 2-amino-4-hydroxydihydropteridine-6-methenyltransferase | (7,8-dihydropterin-6-yl)methyl diphosphate [mitochondrion] + 4-aminobenzoate [mitochondrion] + 3.49073e-05 prot_KAI7844650.1 [0] -> 7,8-dihydropteroate [mitochondrion] + diphosphate [mitochondrion] | several | 2.5.1.15 | KAI7839512.1 | -
protein-S-isoprenylcysteine O-methyltransferase | PROTEIN-C-TERMINAL-S-ETC-CYSTEINE [endoplasmicReticulum] + S-adenosyl-L-methionine [endoplasmicReticulum] + 0.000355906 prot_KAI7837050.1 [0] -> PROTEIN-C-TERMINAL-S-FARNESYL-L-CYSTEINE [endoplasmicReticulum] + S-adenosyl-L-homocysteine [endoplasmicReticulum] | several | 2.1.1.100 | KAI7845881.1 | -
beta-3-methylmalate synthase | propanoyl-CoA [mitochondrion] + H2O [mitochondrion] + glyoxylate [mitochondrion] + 5.6202e-05 prot_KAI7837050.1 [0] -> (2R,3S)-3-methylmalate [mitochondrion] + H+ [mitochondrion] + coenzyme A [mitochondrion] | several | - | KAI7843968.1 | -
quinolinate synthase | glycerone phosphate + 2-iminosuccinate -> phosphate + 2 H2O + quinolinate | chloroplast | 2.5.1.72 | KAI7845878.1 | -
tRXN_2C-METH-D-ERYTHRITOL-CYCLODIPHOSPHATE_ch_cy | 2-C-methyl-D-erythritol-2,4-cyclodiphosphate [chloroplast] -> 2-C-methyl-D-erythritol-2,4-cyclodiphosphate [cytoplasm] | several | - | - | -
tRXN_DIVINYLCHLOROPHYLLIDE-A_en_mi | 3,8-divinyl chlorophyllide a [endoplasmicReticulum] -> 3,8-divinyl chlorophyllide a [mitochondrion] | several | - | - | -

Subsystem: L-lysine biosynthesis VI